# Cell cycle > interphase > DNA replication > initiation > MCM8-9 auxiliary complex

Organism: Chondrus crispus
Source: MapMan bin assignment (Mercator4 X4, Ensembl Plants 39)

Cell cycle > interphase > DNA replication > initiation > MCM8-9 auxiliary complex > MCM8 component (1):
CHC_T00008686001

Cell cycle > interphase > DNA replication > initiation > MCM8-9 auxiliary complex > MCM9 component (1):
- CHC_T00008889001 (DNA replication licensing factor MCM9)

Identifier: 13.2.2.2.2
Parent bin: Cell cycle > interphase > DNA replication > initiation
Child terms with annotated genes: Cell cycle > interphase > DNA replication > initiation > MCM8-9 auxiliary complex > MCM8 component (1); Cell cycle > interphase > DNA replication > initiation > MCM8-9 auxiliary complex > MCM9 component (1)
